EMBL GEMs Salinibacter ruber DSM 13855 DSM 13855 M31: Cysteine Metabolism
Organism: Salinibacter ruber DSM 13855 DSM 13855 M31
11 reactions and 16 genes.
The model file names no subsystems; reactions are grouped by the subsystem or pathway that their identifiers have in BiGG, VMH, KEGG or MetaCyc, so a group may be only a fragment of its pathway.

- Cys-Gly + H2O → L-Cysteine + Glycine in the cytosol. Alanyl aminopeptidase (cys-gly) (EC 3.4.13.18), encoded by YP_445970.1 or YP_446005.1.
- L-Cysteine + H2O → Hydrogen sulfide + Ammonium + Pyruvate in the cytosol. Cysteine Desulfhydrase (EC 4.4.1.8), encoded by YP_445492.1 or YP_445827.1 or YP_446463.1.
- O-Acetyl-L-serine + Hydrogen sulfide → Acetate + L-Cysteine + H+ in the cytosol. Cysteine synthase (EC 2.5.1.65), encoded by YP_444624.1 or YP_446145.1.
- L-Cysteine → L-Alanine + Sulfur in the cytosol. Cysteine desulfurase, encoded by YP_445970.1.
- ATP + GTP + H2O + Sulfate → Adenosine 5'-phosphosulfate + GDP + Phosphate + Diphosphate in the cytosol. Sulfate adenyltransferase (EC 2.7.7.4), encoded by YP_445165.1 or (YP_444723.1 and YP_444724.1).
- Adenosine 5'-phosphosulfate + ATP → ADP + H+ + 3'-Phosphoadenylyl sulfate in the cytosol. Adenylyl-sulfate kinase (EC 2.7.1.25), encoded by YP_444956.1 or (YP_444723.1 and YP_444724.1).
- 3'-Phosphoadenylyl sulfate + Reduced thioredoxin → 2 H+ + Adenosine 3',5'-bisphosphate + Sulfite + Oxidized thioredoxin in the cytosol. Phosphoadenylyl-sulfate reductase (thioredoxin) (EC 1.8.4.8), encoded by YP_444567.1 or YP_446755.1.
- H2O + Adenosine 3',5'-bisphosphate → AMP + Phosphate in the cytosol. 3',5'-bisphosphate nucleotidase (EC 3.1.3.7), encoded by YP_445450.1 or YP_445954.1.
- Acetyl-CoA + L-Serine ⇌ O-Acetyl-L-serine + CoA in the cytosol. Serine O-acetyltransferase (EC 2.3.1.30), no gene assigned.
- O-Acetyl-L-serine + Thiosulfate → Acetate + S-Sulfo-L-cysteine in the cytosol. O-acetyl-L-serine sulfhydrylase (EC 2.5.1.47), encoded by YP_446712.1.
- 2 Reduced glutathione + S-Sulfo-L-cysteine → L-Cysteine + Oxidized glutathione + H+ + Sulfite in the cytosol. S-sulfo-L-cysteine sulfite lyase, no gene assigned.